Organism: Aegilops tauschii
Source: MapMan bin assignment (PLAZA 5.0)

Genes assigned to this bin (3):
- AET4Gv20745300
- AET6Gv20467500
- AET7Gv20898400

MapMan bin: Phytohormone action > strigolactone > biosynthesis > monooxygenase (MAX1)
Identifier: 11.9.1.4
Parent bin: Phytohormone action > strigolactone > biosynthesis
